# Cell cycle organisation > cytokinesis > preprophase microtubule organization > microtubule-based motor protein (Kinesin-14)

Organism: Vanilla planifolia
Source: MapMan bin assignment (PLAZA 5.0)

Genes assigned to this bin (2):
- HPP92_011128
- HPP92_016541

Identifier: 13.4.1.6
Parent bin: Cell cycle organisation > cytokinesis > preprophase microtubule organization
